L-kynurenine degradation in Promicromonospora sukumoe

Class: Amino-acid degradation. Proteins placed by automatic annotation (unreviewed entries).

Sub-pathway: L-alanine and anthranilate from L-kynurenine
Step 1 of 1: kynureninase (EC 3.7.1.3). Genes: FHX71_004105 (A0A7W3JC84)
  L-kynurenine + H2O = anthranilate + L-alanine + H(+) [RHEA:16813]
  3-hydroxy-L-kynurenine + H2O = 3-hydroxyanthranilate + L-alanine + H(+) [RHEA:25143]
